Organism: Quercus lobata
Source: MapMan bin assignment (PLAZA 5.0)

Genes assigned to this bin (8):
- GGR (geranylgeranyl reductase)
- LOC115957420 (geranylgeranyl pyrophosphate synthase, chloroplastic-like)
- LOC115958201 (geranylgeranyl pyrophosphate synthase, chloroplastic-like)
- LOC115988673 (geranylgeranyl pyrophosphate synthase, chloroplastic-like)
- LOC115995463 (geranylgeranyl pyrophosphate synthase, chloroplastic-like)
- QL07p030499
- QL07p035592
- QL11p002471

MapMan bin: Secondary metabolism > terpenoids > isoprenyl diphosphate biosynthesis > isoprenyl diphosphate synthase (IDS)
Identifier: 9.1.3.3
Parent bin: Secondary metabolism > terpenoids > isoprenyl diphosphate biosynthesis
